Protoporphyrin-IX biosynthesis in Alkalihalobacillus alcalophilus ATCC 27647 = CGMCC 1.3604

Class: Porphyrin-containing compound metabolism. Proteins placed by automatic annotation (unreviewed entries).

Sub-pathway: 5-aminolevulinate from L-glutamyl-tRNA(Glu)
Step 1 of 2: glutamyl-tRNA reductase (EC 1.2.1.70). Genes: hemA (BALCAV_0206080, A0A094WJY8)
  (S)-4-amino-5-oxopentanoate + tRNA(Glu) + NADP(+) = L-glutamyl-tRNA(Glu) + NADPH + H(+) [RHEA:12344]
Step 2 of 2: glutamate-1-semialdehyde 2,1-aminomutase (EC 5.4.3.8). Genes: hemL (BALCAV_0209320, A0A094YVT8), hemL (BALCAV_0208575, A0A094YVY8)
  (S)-4-amino-5-oxopentanoate = 5-aminolevulinate [RHEA:14265]

Sub-pathway: coproporphyrinogen-III from 5-aminolevulinate
Step 1 of 4: porphobilinogen synthase (EC 4.2.1.24). Genes: BALCAV_0206060 (A0A094XH22)
  2 5-aminolevulinate = porphobilinogen + 2 H2O + H(+) [RHEA:24064]
Step 3 of 4: uroporphyrinogen-III synthase (EC 4.2.1.75). Genes: BALCAV_0206065 (A0A094WMJ9)
  hydroxymethylbilane = uroporphyrinogen III + H2O [RHEA:18965]
Step 4 of 4: uroporphyrinogen decarboxylase (EC 4.1.1.37). Genes: hemE (BALCAV_0206690, A0A094WJX7)
  uroporphyrinogen III + 4 H(+) = coproporphyrinogen III + 4 CO2 [RHEA:19865]
